MapMan bin: Phytohormone action > brassinosteroid > biosynthesis
Species: Calamus simplicifolius
Database: MapMan bin assignment (PLAZA 5.0)
Identifier: 11.3.1
Parent bin: Phytohormone action > brassinosteroid
Child terms with annotated genes: Phytohormone action > brassinosteroid > biosynthesis > steroid 22-alpha-hydroxylase (DWF4) (7); Phytohormone action > brassinosteroid > biosynthesis > steroid 5-alpha-reductase (DET2) (1); Phytohormone action > brassinosteroid > biosynthesis > 3-epi-6-deoxocathasterone 23-monooxygenase (1); Phytohormone action > brassinosteroid > biosynthesis > 6-deoxocastasterone 6-oxidase (BR6OX) (5)

Phytohormone action > brassinosteroid > biosynthesis > steroid 22-alpha-hydroxylase (DWF4) (7):
CALSI_Maker00013162, CALSI_Maker00031603, CALSI_Maker00039409, CALSI_Maker00035437, CALSI_Maker00047128, CALSI_Maker00035153, CALSI_Maker00013137

Phytohormone action > brassinosteroid > biosynthesis > steroid 5-alpha-reductase (DET2) (1):
CALSI_Maker00013866

Phytohormone action > brassinosteroid > biosynthesis > 3-epi-6-deoxocathasterone 23-monooxygenase (1):
CALSI_Maker00033069

Phytohormone action > brassinosteroid > biosynthesis > 6-deoxocastasterone 6-oxidase (BR6OX) (5):
CALSI_Maker00013747, CALSI_Maker00001666, CALSI_Maker00020230, CALSI_Maker00033827, CALSI_Maker00002483
